Pathway: Carbon fixation in photosynthetic organisms - Glutamicibacter sp. ZJUTW
KEGG pathway glu00710
Organism: Glutamicibacter sp. ZJUTW (Prokaryotes > Bacteria > Actinomycetota > Glutamicibacter)
The steps and any description are KEGG's general ones. This genome's genes are matched to them by orthology.
Class: Metabolism > Energy metabolism

## Reductive pentose phosphate cycle (Calvin cycle) (module M00165, partly present)
(1) CO2 + D-Ribulose 1,5-bisphosphate => 3-Phospho-D-glycerate. Reaction R00024. No gene is listed for this step.
(2) 3-Phospho-D-glycerate => 3-Phospho-D-glyceroyl phosphate. ATP + 3-Phospho-D-glycerate <=> ADP + 3-Phospho-D-glyceroyl phosphate (R01512, EC 2.7.2.3). Catalysed by phosphoglycerate kinase: F0M17_09580.
(3) 3-Phospho-D-glyceroyl phosphate => D-Glyceraldehyde 3-phosphate. D-Glyceraldehyde 3-phosphate + Orthophosphate + NAD+ <=> 3-Phospho-D-glyceroyl phosphate + NADH + H+ (R01061, EC 1.2.1.12). Catalysed by glyceraldehyde 3-phosphate dehydrogenase (phosphorylating): F0M17_07890, gap (F0M17_09585).
(4) D-Glyceraldehyde 3-phosphate <=> Glycerone phosphate (R01015, EC 5.3.1.1). Catalysed by triosephosphate isomerase (TIM): F0M17_09575.
(5) D-Glyceraldehyde 3-phosphate + Glycerone phosphate => D-Fructose 1,6-bisphosphate. D-Fructose 1,6-bisphosphate <=> Glycerone phosphate + D-Glyceraldehyde 3-phosphate (R01068, EC 4.1.2.13). Catalysed by fructose-bisphosphate aldolase, class II: fbaA (F0M17_01075).
(6) D-Fructose 1,6-bisphosphate => D-Fructose 6-phosphate. D-Fructose 1,6-bisphosphate + H2O <=> D-Fructose 6-phosphate + Orthophosphate (R00762, EC 3.1.3.11). Catalysed by fructose-1,6-bisphosphatase II: glpX (F0M17_03930).
(7) D-Fructose 6-phosphate + D-Glyceraldehyde 3-phosphate <=> D-Erythrose 4-phosphate + D-Xylulose 5-phosphate (R01067, EC 2.2.1.1). Catalysed by transketolase: F0M17_09525, F0M17_15110, F0M17_15115.
(8) D-Erythrose 4-phosphate + Glycerone phosphate => Sedoheptulose 1,7-bisphosphate. Sedoheptulose 1,7-bisphosphate <=> Glycerone phosphate + D-Erythrose 4-phosphate (R01829, EC 4.1.2.13). Catalysed by fructose-bisphosphate aldolase, class II: fbaA.
(9) From the product of step 7: D-Erythrose 4-phosphate + D-Fructose 6-phosphate => Sedoheptulose 7-phosphate + D-Glyceraldehyde 3-phosphate. Sedoheptulose 7-phosphate + D-Glyceraldehyde 3-phosphate <=> D-Erythrose 4-phosphate + D-Fructose 6-phosphate (R08575, EC 2.2.1.2). Catalysed by transaldolase: tal (F0M17_09530).
(10) From the product of step 8: Sedoheptulose 1,7-bisphosphate => Sedoheptulose 7-phosphate. Reaction R01845. No gene is listed for this step.
(11) Sedoheptulose 7-phosphate + D-Glyceraldehyde 3-phosphate <=> D-Ribose 5-phosphate + D-Xylulose 5-phosphate (R01641, EC 2.2.1.1). Catalysed by transketolase: F0M17_09525, F0M17_15110, F0M17_15115.
(12) D-Ribose 5-phosphate <=> D-Ribulose 5-phosphate (R01056, EC 5.3.1.6). Catalysed by ribose 5-phosphate isomerase B: F0M17_09365.
(13) From the product of step 11: D-Xylulose 5-phosphate => D-Ribulose 5-phosphate. D-Ribulose 5-phosphate <=> D-Xylulose 5-phosphate (R01529, EC 5.1.3.1). Catalysed by ribulose-phosphate 3-epimerase: rpe (F0M17_09925).
(14) D-Ribulose 5-phosphate => D-Ribulose 1,5-bisphosphate. Reaction R01523. No gene is listed for this step.
